Organism: Actinidia chinensis
Source: MapMan bin assignment (PLAZA 5.0)

Genes assigned to this bin (32):
Actinidia01078 Actinidia01368 Actinidia02180 Actinidia04495 Actinidia07399 Actinidia07643 Actinidia08118 Actinidia09998 Actinidia10967 Actinidia10970 Actinidia10985 Actinidia11123 Actinidia11124 Actinidia11142 Actinidia12027 Actinidia12028 Actinidia13601 Actinidia15379 Actinidia16209 Actinidia19162 Actinidia21904 Actinidia23636 Actinidia24979 Actinidia26339 Actinidia27206
Actinidia27515 Actinidia28661 Actinidia29776 Actinidia30010 Actinidia35655 Actinidia39511 Actinidia39658

MapMan bin: Enzyme classification > EC_3 hydrolases > EC_3.4 hydrolase acting on peptide bond (peptidase)
Identifier: 50.3.4
Parent bin: Enzyme classification > EC_3 hydrolases
